UDP-N-acetyl-alpha-D-glucosamine biosynthesis in Candidatus Accumulibacter phosphatis

Class: Nucleotide-sugar biosynthesis. Proteins placed by automatic annotation (unreviewed entries).

Sub-pathway: UDP-N-acetyl-alpha-D-glucosamine from N-acetyl-alpha-D-glucosamine 1-phosphate
Step 1 of 1: UDP-N-acetylglucosamine diphosphorylase (EC 2.7.7.23); glucosamine-1-phosphate N-acetyltransferase (EC 2.3.1.157). Genes: glmU (ACCUM_3708, A0A5S4F876)
  N-acetyl-alpha-D-glucosamine 1-phosphate + UTP + H(+) = UDP-N-acetyl-alpha-D-glucosamine + diphosphate [RHEA:13509]
  alpha-D-glucosamine 1-phosphate + acetyl-CoA = N-acetyl-alpha-D-glucosamine 1-phosphate + CoA + H(+) [RHEA:13725]
